Organism: Glaciihabitans INWT7, genome GCF_014217685.1 (Actinomycetota); 19 of 21 orthologous groups of one pathway present.

- RpsA, Ribosomal protein S1 (COG0539): F1C58_RS07950 (WP_185203865.1, 481 aa)
- RpsB, Ribosomal protein S2 (COG0052): F1C58_RS11000 (WP_185201151.1, 376 aa)
- RpsC, Ribosomal protein S3 (COG0092): F1C58_RS14240 (WP_185201710.1, 269 aa)
- RpsD, Ribosomal protein S4 or related protein (COG0522): F1C58_RS08280 (WP_185200678.1, 209 aa)
- RpsE, Ribosomal protein S5 (COG0098): F1C58_RS14190 (WP_185204175.1, 220 aa)
- RpsF, Ribosomal protein S6 (COG0360): F1C58_RS16020 (WP_185202021.1, 161 aa)
- RpsG, Ribosomal protein S7 (COG0049): F1C58_RS14305 (WP_185201722.1, 156 aa)
- RpsH, Ribosomal protein S8 (COG0096): F1C58_RS14205 (WP_185201705.1, 132 aa)
- RpsI, Ribosomal protein S9 (COG0103): F1C58_RS14110 (WP_185201692.1, 162 aa)
- RpsJ, Ribosomal protein S10 (COG0051): F1C58_RS14275 (WP_147783478.1, 102 aa)
- RpsL, Ribosomal protein S12 (COG0048): F1C58_RS14310 (WP_130981949.1, 124 aa)
- RpsM, Ribosomal protein S13 (COG0099): F1C58_RS14150 (WP_185201698.1, 124 aa)
- RpsN, Ribosomal protein S14 (COG0199): F1C58_RS15900 (WP_185201998.1, 101 aa)
- RpsO, Ribosomal protein S15P/S13E (COG0184): F1C58_RS06085 (WP_147783080.1, 89 aa)
- RpsP, Ribosomal protein S16 (COG0228): F1C58_RS11105 (WP_185201170.1, 176 aa)
- RpsQ, Ribosomal protein S17 (COG0186): F1C58_RS14225 (WP_185201708.1, 98 aa)
- RpsR, Ribosomal protein S18 (COG0238): F1C58_RS16010 (WP_185202019.1, 87 aa)
- RpsS, Ribosomal protein S19 (COG0185): F1C58_RS14250 (WP_185201712.1, 93 aa)
- RpsT, Ribosomal protein S20 (COG0268): F1C58_RS09255 (WP_185200841.1, 86 aa)
Not found in this genome: RpsK (COG0100), RpsU (COG0828)

Pathway or system: Ribosome 30S subunit.
